EIF5A hypusination in Chlamydomonas reinhardtii

Class: Protein modification. Proteins placed by automatic annotation (unreviewed entries).

Member: deoxyhypusine monooxygenase (EC 1.14.99.29). Genes: CHLRE_10g435550v5 (A8IGJ8)
  [eIF5A protein]-deoxyhypusine + AH2 + O2 = [eIF5A protein]-hypusine + A + H2O [RHEA:14101]
